Organism: Ephemeroptericola cinctiostellae. Proteins placed by automatic annotation (unreviewed entries).

Member: cysteine desulfurase (EC 2.8.1.7). Genes: iscS (DTO96_100759, A0A345D9K4)
  (sulfur carrier)-H + L-cysteine = (sulfur carrier)-SH + L-alanine [RHEA:43892]

Pathway: iron-sulfur cluster biosynthesis (cofactor biosynthesis) in Ephemeroptericola cinctiostellae.
